Organism: Candidatus Velamenicoccus archaeovorus LiM, genome GCF_004102945.1 (Other_Bacteria); 1 of 24 orthologous groups of one pathway present.

- PduO, Cob(II)alamin adenosyltransferase (COG2096; EC 2.5.1.17): BU251_RS06665 (WP_164908902.1, 174 aa)
  (1) 2 cob(II)alamin + reduced [electron-transfer flavoprotein] + 2 ATP = 2 adenosylcob(III)alamin + 2 triphosphate + oxidized [electron-transfer flavoprotein] + 3 H(+). (2) 2 cob(II)yrinate a,c diamide + reduced [electron-transfer flavoprotein] + 2 ATP = 2 adenosylcob(III)yrinate a,c-diamide + 2 triphosphate + oxidized [electron-transfer flavoprotein] + 3 H(+)
Not found in this genome: CysG (COG0007), CobF (COG2243), CobJ (COG1010), CobM (COG2875), CobK (COG2099), CobL (COG2241), CobL (COG2242), CobH (COG2082), CobB (COG1797), CobN (COG1429), CobT2 (COG4547), BtuR (COG2109), CobQ (COG1492), CbiB (COG1270), CobY (COG2266), CobU (COG2087), CobS (COG0368), CbiK (COG4822), SirB (COG2138), CbiG (COG2073), CbiD (COG1903), CobT (COG2038), CbiZ (COG1865)

Pathway or system: Cobalamine/B12 biosynthesis.
